Spermidine biosynthesis in Gordonia sputi NBRC 100414

Class: Amine and polyamine biosynthesis. Proteins placed by automatic annotation (unreviewed entries).

Sub-pathway: spermidine from putrescine
Step 1 of 1: spermidine synthase (EC 2.5.1.16). Genes: speE (GOSPT_050_00020, H5TZ13)
  S-adenosyl 3-(methylsulfanyl)propylamine + putrescine = S-methyl-5'-thioadenosine + spermidine + H(+) [RHEA:12721]
